PpGpp biosynthesis in Cerasibacillus terrae

Class: Purine metabolism. Proteins placed by automatic annotation (unreviewed entries).

Sub-pathway: ppGpp from GTP
Step 1 of 2: GTP diphosphokinase (EC 2.7.6.5). Genes: FHP05_03360 (A0A5C8P356)
  GTP + ATP = guanosine 3'-diphosphate 5'-triphosphate + AMP [RHEA:22088]

Not placed at a step:
Other members. Genes: FHP05_10360 (A0A5C8NSU1)
